One subsystem of AGORA2 Vibrio cholerae A1552, a genome-scale metabolic model of Vibrio cholerae A1552, version 2.01: 8 reactions and 7 genes.

- Fe2+ + Protoporphyrin → 2 proton + Protoheme in the cytosol. Ferrochelatase, Cytosol, encoded by C1H56_RS03740. MetaNetX MNXR70157.
- L-Glutamate 1-semialdehyde ⇌ 5-Amino-4-oxopentanoate in the cytosol. glutamate-1-semialdehyde aminotransferase (EC 5.4.3.8), encoded by C1H56_RS01980. MetaNetX MNXR2422.
- 2 5-Amino-4-oxopentanoate → 2 Water + proton + Porphobilinogen in the cytosol. Porphobilinogen Synthase (EC 4.2.1.24), encoded by C1H56_RS12990. Rhea 24067; KEGG R00036; MetaNetX MNXR103095.
- Water + 4 Porphobilinogen → Hydroxymethylbilane + 4 Ammonium in the cytosol. Hydroxymethylbilane Synthase (EC 2.5.1.61, 4.3.1.8), encoded by C1H56_RS12930. Rhea 13188; KEGG R00084; MetaNetX MNXR100658.
- Hydroxymethylbilane → Water + Uroporphyrinogen III in the cytosol. Uroporphyrinogen-Iii Synthase (EC 4.2.1.75), encoded by C1H56_RS12935. KEGG R03165; MetaNetX MNXR105139.
- 4 proton + Uroporphyrinogen III → 4 Carbon dioxide + Coproporphyrinogen III in the cytosol. Uroporphyrinogen Decarboxylase (Uroporphyrinogen Iii) (EC 4.1.1.37), encoded by C1H56_RS00380. KEGG R03197; MetaNetX MNXR105140.
- Coproporphyrinogen III + 2 proton + O2 → 2 Carbon dioxide + 2 Water + Protoporphyrinogen IX in the cytosol. Coproporphyrinogen Oxidase (O2 Required) (EC 1.3.3.3), encoded by C1H56_RS00230. Rhea 18260; KEGG R03220; MetaNetX MNXR96880.
- UroporphyrinogenI + 4 proton → 4 Carbon dioxide + Coproporphyrinogen I in the cytosol. uroporphyrinogen decarboxylase (uroporphyrinogen I) (EC 4.1.1.37), encoded by C1H56_RS00380. MetaNetX MNXR5289.

Subsystem: Heme synthesis